L-phenylalanine degradation in Antarcticibacterium arcticum

Class: Amino-acid degradation. Proteins placed by automatic annotation (unreviewed entries).

Other members. Genes: fahA (FK178_07165, A0A5B8YI94)
